Protein ubiquitination in Xylaria grammica

Class: Protein modification. Proteins placed by automatic annotation (unreviewed entries).

Other members. Genes: EKO27_g11211 (A0A439CP19), EKO27_g11036 (A0A439CPK5), EKO27_g9518 (A0A439CTT0), EKO27_g7595 (A0A439CZG6), EKO27_g7492 (A0A439CZK1), EKO27_g7264 (A0A439D068), EKO27_g5965 (A0A439D403), EKO27_g5229 (A0A439D633), EKO27_g4918 (A0A439D705), EKO27_g4899 (A0A439D716), EKO27_g3468 (A0A439DB59), EKO27_g3089 (A0A439DC51), EKO27_g3049 (A0A439DC91), EKO27_g2833 (A0A439DD00), EKO27_g193 (A0A439DKD8)
